(S)-allantoin degradation in Acinetobacter higginsii

Class: Nitrogen metabolism. Proteins placed by automatic annotation (unreviewed entries).

Sub-pathway: (S)-ureidoglycolate from allantoate (aminidohydrolase route)
Step 1 of 1: allantoicase (EC 3.5.3.4). Genes: alc (F902_03009, N9RKW2), alc (F902_00113, N9RX97)
  allantoate + H2O = (S)-ureidoglycolate + urea [RHEA:11016]
